Carbohydrate-active enzymes of one genome, by CAZy family (locus or protein name [GenBank protein]).
Glycoside Hydrolases (GH) in 47 proteins; GlycosylTransferases (GT) in 49 proteins; Polysaccharide Lyases (PL) in 1 proteins; Carbohydrate Esterases (CE) in 6 proteins; Carbohydrate-Binding Modules (CBM) in 9 proteins

GH1
  ACAE69_02213 [XYX88695.1]
  ACAE69_00834 [XYX87346.1]
GH2
  ACAE69_00321 [XYX86840.1]
  ACAE69_00128 [XYX86647.1]
  ACAE69_02071 [XYX88554.1]
GH3
  ACAE69_00995 [XYX87503.1]
  ACAE69_00255 [XYX86774.1]
  ACAE69_00901 [XYX87410.1]
GH4
  ACAE69_00314 [XYX86833.1]
GH5+CBM2
  ACAE69_02381 [XYX88860.1]
GH10
  ACAE69_00780 [XYX87295.1]
  ACAE69_01644 [XYX88137.1]
GH13
  ACAE69_00483 [XYX87000.1]
  ACAE69_01358 [XYX87859.1]
  ACAE69_01685 (Tres_1) [XYX88177.1]
  ACAE69_01393 (TreZ) [XYX87894.1]
  ACAE69_02473 [XYX88948.1]
  ACAE69_02342 (Tres_2) [XYX88821.1]
  ACAE69_01394 (TreY) [XYX87895.1]
  ACAE69_02747 [XYX89215.1]
GH15
  ACAE69_01028 [XYX87535.1]
  ACAE69_00785 [XYX87300.1]
GH18
  ACAE69_00082 [XYX86601.1]
GH26
  ACAE69_02217 (OpgC) [XYX88699.1]
  ACAE69_02644 [XYX89116.1]
  ACAE69_02643 [XYX89115.1]
GH28
  ACAE69_02825 [XYX89292.1]
GH32
  ACAE69_00567 [XYX87083.1]
  ACAE69_00362 [XYX86881.1]
  ACAE69_00363 [XYX86882.1]
  ACAE69_00368 [XYX86887.1]
GH35
  ACAE69_02652 [XYX89124.1]
GH36
  ACAE69_00281 [XYX86800.1]
GH38
  ACAE69_01218 [XYX87721.1]
  ACAE69_00313 [XYX86832.1]
GH51
  ACAE69_00270 [XYX86789.1]
  ACAE69_02373 (fragment) [XYX88852.1]
GH68
  ACAE69_00568 [XYX87084.1]
GH114
  ACAE69_00413 [XYX86932.1]
GH127
  ACAE69_00742 [XYX87258.1]
GHnc
  ACAE69_00301 [XYX86820.1]
GT1
  ACAE69_00275 [XYX86794.1]
  ACAE69_00161 [XYX86680.1]
  ACAE69_00359 [XYX86878.1]
  ACAE69_00439 [XYX86958.1]
GT2
  ACAE69_02286 [XYX88766.1]
  ACAE69_00975 [XYX87484.1]
  ACAE69_01236 [XYX87739.1]
  ACAE69_00969 [XYX87478.1]
  ACAE69_00970 [XYX87479.1]
  ACAE69_00972 [XYX87481.1]
  ACAE69_02039 [XYX88522.1]
  ACAE69_02819 [XYX89286.1]
  ACAE69_00973 [XYX87482.1]
  ACAE69_01307 [XYX87808.1]
  ACAE69_01576 (fragment) [XYX88070.1]
  ACAE69_02220 [XYX88702.1]
  ACAE69_02259 [XYX88739.1]
  ACAE69_00984 [XYX87493.1]
GT2+GT2
  ACAE69_00777 [XYX87292.1]
GT4
  ACAE69_02911 [XYX89377.1]
  ACAE69_02639 (MshA) [XYX89111.1]
  ACAE69_01683 [XYX88175.1]
  ACAE69_00657 [XYX87173.1]
  ACAE69_00656 [XYX87172.1]
  ACAE69_00768 [XYX87283.1]
  ACAE69_00927 [XYX87436.1]
  ACAE69_01566 [XYX88061.1]
  ACAE69_01571 [XYX88065.1]
  ACAE69_01689 (GlgA) [XYX88181.1]
  ACAE69_00438 [XYX86957.1]
  ACAE69_00960 [XYX87469.1]
  ACAE69_00770 [XYX87285.1]
GT9
  ACAE69_02628 [XYX89100.1]
  ACAE69_02646 [XYX89118.1]
  ACAE69_02637 (GpH) [XYX89109.1]
GT20
  ACAE69_01041 [XYX87548.1]
GT28
  ACAE69_01833 (MurG) [XYX88320.1]
GT35
  ACAE69_01359 (GlgP) [XYX87860.1]
GT39
  ACAE69_02345 [XYX88824.1]
GT51
  ACAE69_00868 [XYX87379.1]
  ACAE69_00872 [XYX87382.1]
GT94
  ACAE69_00778 [XYX87293.1]
GT119
  ACAE69_00021 [XYX86541.1]
  ACAE69_01834 (FtsW) [XYX88321.1]
GTnc
  ACAE69_00498 [XYX87014.1]
  ACAE69_01574 [XYX88068.1]
  ACAE69_01238 [XYX87741.1]
  ACAE69_02638 [XYX89110.1]
  ACAE69_00694 [XYX87210.1]
PL1
  ACAE69_02647 [XYX89119.1]
CE7
  ACAE69_00165 [XYX86684.1]
CE8+CE8+CE8
  ACAE69_00243 [XYX86762.1]
  ACAE69_00242 [XYX86761.1]
CE9
  ACAE69_02094 (NagA) [XYX88577.1]
CE14
  ACAE69_02206 (McA) [XYX88688.1]
  ACAE69_02137 [XYX88619.1]
CBM22+GH10
  ACAE69_01645 [XYX88138.1]
CBM48+GH13
  ACAE69_00709 (Glgx_1) [XYX87225.1]
  ACAE69_01395 (Glgx_2) [XYX87896.1]
  ACAE69_01357 (GlgB) [XYX87858.1]
  ACAE69_01361 [XYX87862.1]
CBM50+CBM50+CBM50+GH184
  ACAE69_01846 [XYX88333.1]
CBM63
  ACAE69_00144 (fragment) [XYX86663.1]
  ACAE69_01448 (fragment) [XYX87945.1]

Name of this entry: Clavibacter nebraskensis CIC056.